A KEGG organism pathway
Organism: Streptomyces leeuwenhoekii (Prokaryotes > Bacteria > Actinomycetota > Streptomyces)
The steps and any description are KEGG's general ones. This genome's genes are matched to them by orthology.

Reaction sequence 1:
1) Cob(II)yrinate a,c diamide => Adenosyl cobyrinate a,c diamide. 2 ATP + 2 Cob(II)yrinate a,c diamide + [Reduced NADPH---hemoprotein reductase] <=> 2 Triphosphate + 2 Adenosyl cobyrinate a,c diamide + [Oxidized NADPH---hemoprotein reductase] (R12184, EC 2.5.1.17). Catalysed by cob(I)alamin adenosyltransferase: sle_22740; cob(I)alamin adenosyltransferase: sle_52820.
2) Adenosyl cobyrinate a,c diamide => Adenosyl cobyrinate hexaamide. Adenosyl cobyrinate a,c diamide + 4 L-Glutamine + 4 ATP + 4 H2O <=> Adenosyl cobyrinate hexaamide + 4 L-Glutamate + 4 Orthophosphate + 4 ADP (R05225, EC 6.3.5.10). Catalysed by adenosylcobyric acid synthase: sle_52850.
3) Adenosyl cobyrinate hexaamide => Adenosyl cobinamide. ATP + Adenosyl cobyrinate hexaamide + (R)-1-Aminopropan-2-ol <=> ADP + Orthophosphate + Adenosyl cobinamide (R07302, EC 6.3.1.10). Catalysed by adenosylcobinamide-phosphate synthase: sle_52860.
4) Adenosyl cobinamide => Adenosyl cobinamide phosphate. Adenosyl cobinamide + ATP <=> Adenosyl cobinamide phosphate + ADP (R05221, EC 2.7.1.156). Catalysed by adenosylcobinamide kinase / adenosylcobinamide-phosphate guanylyltransferase: sle_49660. Alternatively: Adenosyl cobinamide + GTP <=> Adenosyl cobinamide phosphate + GDP (R06558, EC 2.7.1.156). Catalysed by adenosylcobinamide kinase / adenosylcobinamide-phosphate guanylyltransferase: sle_49660.
- Alternative to steps 3-4: Adenosyl cobyrinate hexaamide => Adenosyl cobinamide phosphate. Adenosyl cobyrinate hexaamide + D-1-Aminopropan-2-ol O-phosphate + ATP <=> Adenosyl cobinamide phosphate + ADP + Orthophosphate (R06529, EC 6.3.1.10). Catalysed by adenosylcobinamide-phosphate synthase: sle_52860.
5) Adenosyl cobinamide phosphate => Adenosine-GDP-cobinamide. Adenosyl cobinamide phosphate + GTP <=> Adenosine-GDP-cobinamide + Diphosphate (R05222, EC 2.7.7.62). Catalysed by adenosylcobinamide kinase / adenosylcobinamide-phosphate guanylyltransferase: sle_49660.
6) New starting compound: Dimethylbenzimidazole => N1-(5-Phospho-alpha-D-ribosyl)-5,6-dimethylbenzimidazole. Nicotinate D-ribonucleotide + Dimethylbenzimidazole <=> Nicotinate + N1-(5-Phospho-alpha-D-ribosyl)-5,6-dimethylbenzimidazole + H+ (R04148, EC 2.4.2.21). Catalysed by nicotinate-nucleotide--dimethylbenzimidazole phosphoribosyltransferase: sle_55550, sle_49640.
7) N1-(5-Phospho-alpha-D-ribosyl)-5,6-dimethylbenzimidazole => alpha-Ribazole. N1-(5-Phospho-alpha-D-ribosyl)-5,6-dimethylbenzimidazole + H2O <=> alpha-Ribazole + Orthophosphate (R04594, EC 3.1.3.73). Catalysed by ribonuclease H / adenosylcobalamin/alpha-ribazole phosphatase: sle_48850.
8) Adenosine-GDP-cobinamide + alpha-Ribazole => Cobamide coenzyme. Cobamide coenzyme + GMP <=> Adenosine-GDP-cobinamide + alpha-Ribazole (R05223, EC 2.7.8.26). Catalysed by adenosylcobinamide-GDP ribazoletransferase: sle_49620.

Reaction sequence 2:
1) L-Glutamyl-tRNA(Glu) => (S)-4-Amino-5-oxopentanoate. L-Glutamyl-tRNA(Glu) + NADPH + H+ <=> (S)-4-Amino-5-oxopentanoate + tRNA(Glu) + NADP+ (R04109, EC 1.2.1.70). Catalysed by glutamyl-tRNA reductase: sle_31490.
2) (S)-4-Amino-5-oxopentanoate => 5-Aminolevulinate. 5-Aminolevulinate <=> (S)-4-Amino-5-oxopentanoate (R02272, EC 5.4.3.8). Catalysed by glutamate-1-semialdehyde 2,1-aminomutase: sle_01800, sle_31230.
3) 5-Aminolevulinate => Porphobilinogen. 2 5-Aminolevulinate <=> Porphobilinogen + 2 H2O (R00036, EC 4.2.1.24). Catalysed by porphobilinogen synthase: sle_31450.
4) Porphobilinogen => Hydroxymethylbilane. 4 Porphobilinogen + H2O <=> Hydroxymethylbilane + 4 Ammonia (R00084, EC 2.5.1.61). Catalysed by hydroxymethylbilane synthase: sle_31480, sle_65430.
5) Hydroxymethylbilane => Uroporphyrinogen III. Hydroxymethylbilane <=> Uroporphyrinogen III + H2O (R03165, EC 4.2.1.75). Catalysed by uroporphyrinogen-III synthase: sle_43200; uroporphyrinogen III methyltransferase / synthase: sle_31470.
6) Uroporphyrinogen III => Coproporphyrinogen III. Uroporphyrinogen III <=> Coproporphyrinogen III + 4 CO2 (R03197, EC 4.1.1.37). Catalysed by uroporphyrinogen decarboxylase: sle_16770.
7) Coproporphyrinogen III => Coproporphyrin III. Coproporphyrinogen III + 3 Oxygen <=> Coproporphyrin III + 3 Hydrogen peroxide (R04178, EC 1.3.3.15). Catalysed by protoporphyrinogen/coproporphyrinogen III oxidase: sle_16400.
8) Coproporphyrin III => Fe-coproporphyrin III. Fe-coproporphyrin III + 2 H+ <=> Coproporphyrin III + Fe2+ (R11329, EC 4.99.1.9). Catalysed by protoporphyrin/coproporphyrin ferrochelatase: sle_18270.
9) Fe-coproporphyrin III => Heme. Fe-coproporphyrin III + 2 Hydrogen peroxide <=> Heme + 2 CO2 + 4 H2O (R11522, EC 1.3.98.5). Catalysed by hydrogen peroxide-dependent heme synthase: sle_16390.

Reaction sequence 3:
1) L-Glutamyl-tRNA(Glu) => (S)-4-Amino-5-oxopentanoate. Reaction R04109 (sle_31490), as in step 1 of reaction sequence 2.
2) (S)-4-Amino-5-oxopentanoate => 5-Aminolevulinate. Reaction R02272 (sle_01800, sle_31230), as in step 2 of reaction sequence 2.
3) 5-Aminolevulinate => Porphobilinogen. Reaction R00036 (sle_31450), as in step 3 of reaction sequence 2.
4) Porphobilinogen => Hydroxymethylbilane. Reaction R00084 (sle_31480, sle_65430), as in step 4 of reaction sequence 2.
5) Hydroxymethylbilane => Uroporphyrinogen III. Reaction R03165 (sle_43200, sle_31470), as in step 5 of reaction sequence 2.
6) Uroporphyrinogen III => Precorrin 2. 2 S-Adenosyl-L-methionine + Uroporphyrinogen III <=> 2 S-Adenosyl-L-homocysteine + Precorrin 2 (R03194, EC 2.1.1.107). Catalysed by uroporphyrin-III C-methyltransferase / precorrin-2 dehydrogenase / sirohydrochlorin ferrochelatase: sle_55560; uroporphyrinogen III methyltransferase / synthase: sle_31470.
7) Precorrin 2 => Sirohydrochlorin. Precorrin 2 + NAD+ <=> Sirohydrochlorin + NADH + H+ (R03947, EC 1.3.1.76). Catalysed by uroporphyrin-III C-methyltransferase / precorrin-2 dehydrogenase / sirohydrochlorin ferrochelatase: sle_55560.
8) Sirohydrochlorin => Siroheme. Siroheme + 2 H+ <=> Fe2+ + Sirohydrochlorin (R02864, EC 4.99.1.4). Catalysed by uroporphyrin-III C-methyltransferase / precorrin-2 dehydrogenase / sirohydrochlorin ferrochelatase: sle_55560.

Reaction sequence 4:
1) Uroporphyrinogen III => Precorrin 2. Reaction R03194 (sle_55560, sle_31470), as in step 6 of reaction sequence 3.
2) Precorrin 2 => Sirohydrochlorin. Reaction R03947 (sle_55560), as in step 7 of reaction sequence 3.
3) Sirohydrochlorin => Cobalt-sirohydrochlorin. Sirohydrochlorin + Cobalt ion <=> Cobalt-sirohydrochlorin + 2 H+ (R05807, EC 4.99.1.3). Catalysed by sirohydrochlorin cobaltochelatase: sle_52750.
4) Cobalt-sirohydrochlorin => Cobalt-factor III. Cobalt-sirohydrochlorin + S-Adenosyl-L-methionine <=> Cobalt-factor III + S-Adenosyl-L-homocysteine (R05808, EC 2.1.1.151). Catalysed by precorrin-2/cobalt-factor-2 C20-methyltransferase: sle_52800.
5) Cobalt-factor III => Cobalt-precorrin 4. S-Adenosyl-L-methionine + Cobalt-factor III + Reduced acceptor <=> S-Adenosyl-L-homocysteine + Cobalt-precorrin 4 + Acceptor (R11580, EC 2.1.1.272). Catalysed by cobalt-precorrin 5A hydrolase / cobalt-factor III methyltransferase / precorrin-3B C17-methyltransferase: sle_52760.
6) Cobalt-precorrin 4 => Cobalt-precorrin 5A. Cobalt-precorrin 4 + S-Adenosyl-L-methionine <=> Cobalt-precorrin 5A + S-Adenosyl-L-homocysteine (R05810, EC 2.1.1.271). Catalysed by precorrin-4/cobalt-precorrin-4 C11-methyltransferase: sle_52780.
7) Cobalt-precorrin 5A => Cobalt-precorrin 5B. Cobalt-precorrin 5A + H2O <=> Cobalt-precorrin 5B + Acetaldehyde (R07772, EC 3.7.1.12). Catalysed by cobalt-precorrin 5A hydrolase / cobalt-factor III methyltransferase / precorrin-3B C17-methyltransferase: sle_52760.
8) Cobalt-precorrin 5B => Cobalt-precorrin 6. Cobalt-precorrin 5B + S-Adenosyl-L-methionine <=> Cobalt-precorrin 6 + S-Adenosyl-L-homocysteine (R07773, EC 2.1.1.195). Catalysed by cobalt-precorrin-5B (C1)-methyltransferase: sle_07930.
9) Cobalt-precorrin 6 => Cobalt-dihydro-precorrin 6. Cobalt-precorrin 6 + NADH + H+ <=> Cobalt-dihydro-precorrin 6 + NAD+ (R05812, EC 1.3.1.106). Catalysed by precorrin-6A/cobalt-precorrin-6A reductase: sle_07920.
10) Cobalt-dihydro-precorrin 6 => Cobalt-precorrin 7. Cobalt-dihydro-precorrin 6 + S-Adenosyl-L-methionine <=> Cobalt-precorrin 7 + S-Adenosyl-L-homocysteine + CO2 (R07774, EC 2.1.1.196). Catalysed by precorrin-6B C5,15-methyltransferase / cobalt-precorrin-6B C5,C15-methyltransferase: sle_52770, sle_55540.
11) Cobalt-precorrin 7 => Cobalt-precorrin 8. Cobalt-precorrin 7 + S-Adenosyl-L-methionine <=> Cobalt-precorrin 8 + S-Adenosyl-L-homocysteine (R07775, EC 2.1.1.289). Catalysed by precorrin-6B C5,15-methyltransferase / cobalt-precorrin-6B C5,C15-methyltransferase: sle_52770, sle_55540.
12) Cobalt-precorrin 8 <=> Cobyrinate (R05814, EC 5.4.99.60). Catalysed by precorrin-8X/cobalt-precorrin-8 methylmutase: sle_07910.
13) Cobyrinate => Cob(II)yrinate a,c diamide. Cobyrinate + 2 L-Glutamine + 2 ATP + 2 H2O <=> Cob(II)yrinate a,c diamide + 2 L-Glutamate + 2 ADP + 2 Orthophosphate (R05815, EC 6.3.5.11). Catalysed by cobyrinic acid a,c-diamide synthase: sle_52810.

Reaction sequence 5 (genes listed for only part of it):
1) Uroporphyrinogen III => Precorrin 2. Reaction R03194 (sle_55560, sle_31470), as in step 6 of reaction sequence 3.
2) Precorrin 2 => Precorrin 3A. S-Adenosyl-L-methionine + Precorrin 2 <=> S-Adenosyl-L-homocysteine + Precorrin 3A + H+ (R03948, EC 2.1.1.130). Catalysed by precorrin-2/cobalt-factor-2 C20-methyltransferase: sle_52800.
3) Precorrin 3A => Precorrin 3B. Reaction R05217. No gene is listed for this step.
4) Precorrin 3B => Precorrin 4. S-Adenosyl-L-methionine + Precorrin 3B <=> S-Adenosyl-L-homocysteine + Precorrin 4 (R05180, EC 2.1.1.131). Catalysed by cobalt-precorrin 5A hydrolase / cobalt-factor III methyltransferase / precorrin-3B C17-methyltransferase: sle_52760.
5) Precorrin 4 => Precorrin 5. S-Adenosyl-L-methionine + Precorrin 4 <=> S-Adenosyl-L-homocysteine + Precorrin 5 (R05181, EC 2.1.1.133). Catalysed by precorrin-4/cobalt-precorrin-4 C11-methyltransferase: sle_52780.
6) Precorrin 5 => Precorrin 6X. Precorrin 6X + Acetate + S-Adenosyl-L-homocysteine <=> Precorrin 5 + S-Adenosyl-L-methionine + H2O (R05219, EC 2.1.1.152). Catalysed by precorrin-6A synthase: sle_08880.
7) Precorrin 6X => Precorrin 6Y. Precorrin 6Y + NADP+ <=> Precorrin 6X + NADPH + H+ (R05150, EC 1.3.1.54). Catalysed by precorrin-6A/cobalt-precorrin-6A reductase: sle_07920.
8) Precorrin 6Y => Precorrin 8X. 2 S-Adenosyl-L-methionine + Precorrin 6Y <=> 2 S-Adenosyl-L-homocysteine + Precorrin 8X + CO2 (R05149, EC 2.1.1.132). Catalysed by precorrin-6B C5,15-methyltransferase / cobalt-precorrin-6B C5,C15-methyltransferase: sle_52770, sle_55540.
9) Precorrin 8X <=> Hydrogenobyrinate (R05177, EC 5.4.99.61). Catalysed by precorrin-8X/cobalt-precorrin-8 methylmutase: sle_07910.
10) Hydrogenobyrinate => Hydrogenobyrinate a,c diamide. Hydrogenobyrinate + 2 L-Glutamine + 2 ATP + 2 H2O <=> Hydrogenobyrinate a,c diamide + 2 Orthophosphate + 2 L-Glutamate + 2 ADP (R05224, EC 6.3.5.9). Catalysed by cobyrinic acid a,c-diamide synthase: sle_52810.
11) Hydrogenobyrinate a,c diamide => Cob(II)yrinate a,c diamide. Hydrogenobyrinate a,c diamide + Cobalt ion + ATP + H2O <=> Cob(II)yrinate a,c diamide + Orthophosphate + ADP + H+ (R05227, EC 6.6.1.2). Catalysed by cobaltochelatase CobN: sle_52840.

Reaction sequence 6 (genes listed for only part of it):
1) L-Glutamate => L-Glutamyl-tRNA(Glu). tRNA(Glu) + L-Glutamate + ATP <=> L-Glutamyl-tRNA(Glu) + Diphosphate + AMP (R05578, EC 6.1.1.17). Catalysed by glutamyl-tRNA synthetase: sle_33280, sle_21080.
2) L-Glutamyl-tRNA(Glu) => (S)-4-Amino-5-oxopentanoate. Reaction R04109 (sle_31490), as in step 1 of reaction sequence 2.
3) (S)-4-Amino-5-oxopentanoate => 5-Aminolevulinate. Reaction R02272 (sle_01800, sle_31230), as in step 2 of reaction sequence 2.
4) 5-Aminolevulinate => Porphobilinogen. Reaction R00036 (sle_31450), as in step 3 of reaction sequence 2.
5) Porphobilinogen => Hydroxymethylbilane. Reaction R00084 (sle_31480, sle_65430), as in step 4 of reaction sequence 2.
6) Hydroxymethylbilane => Uroporphyrinogen III. Reaction R03165 (sle_43200, sle_31470), as in step 5 of reaction sequence 2.
7) Uroporphyrinogen III => Coproporphyrinogen III. Reaction R03197 (sle_16770), as in step 6 of reaction sequence 2.
8) Coproporphyrinogen III => Protoporphyrinogen IX. Reaction R03220 or R06895. No gene is listed for this step.
9) Protoporphyrinogen IX => Protoporphyrin. Protoporphyrinogen IX + 3 Oxygen <=> Protoporphyrin + 3 Hydrogen peroxide (R03222, EC 1.3.3.4). Catalysed by protoporphyrinogen/coproporphyrinogen III oxidase: sle_16400.
10) Protoporphyrin => Heme. Protoporphyrin + Fe2+ <=> Heme + 2 H+ (R00310, EC 4.98.1.1). Catalysed by protoporphyrin/coproporphyrin ferrochelatase: sle_18270.

Further reactions:
- Cob(I)yrinate a,c diamide => Adenosyl cobyrinate a,c diamide. Cob(I)yrinate a,c diamide + ATP <=> Adenosyl cobyrinate a,c diamide + Triphosphate (R05220, EC 2.5.1.17). Catalysed by cob(I)alamin adenosyltransferase: sle_22740; cob(I)alamin adenosyltransferase: sle_52820.
- Uroporphyrinogen I => Coproporphyrinogen I. Uroporphyrinogen I <=> Coproporphyrinogen I + 4 CO2 (R04972, EC 4.1.1.37). Catalysed by uroporphyrinogen decarboxylase: sle_16770.
- Protoporphyrin => Magnesium protoporphyrin. ATP + Protoporphyrin + Magnesium cation + H2O <=> ADP + Orthophosphate + Magnesium protoporphyrin + 2 H+ (R03877, EC 6.6.1.1). Catalysed by magnesium chelatase subunit D: sle_52830.
- 13(1)-Oxo-magnesium-protoporphyrin IX 13-monomethyl ester => Divinylprotochlorophyllide. 13(1)-Oxo-magnesium-protoporphyrin IX 13-monomethyl ester + S-Adenosyl-L-methionine <=> Divinylprotochlorophyllide + 5'-Deoxyadenosine + L-Methionine (R06270, EC 1.21.98.3). Catalysed by anaerobic magnesium-protoporphyrin IX monomethyl ester cyclase: sle_35550, sle_23270.
- 13(1)-Hydroxy-magnesium-protoporphyrin IX 13-monomethyl ester => 13(1)-Oxo-magnesium-protoporphyrin IX 13-monomethyl ester. 13(1)-Hydroxy-magnesium-protoporphyrin IX 13-monomethyl ester + S-Adenosyl-L-methionine <=> 13(1)-Oxo-magnesium-protoporphyrin IX 13-monomethyl ester + 5'-Deoxyadenosine + L-Methionine (R06269, EC 1.21.98.3). Catalysed by anaerobic magnesium-protoporphyrin IX monomethyl ester cyclase: sle_35550, sle_23270.
- Magnesium protoporphyrin monomethyl ester => 13(1)-Hydroxy-magnesium-protoporphyrin IX 13-monomethyl ester. Magnesium protoporphyrin monomethyl ester + S-Adenosyl-L-methionine + H2O <=> 13(1)-Hydroxy-magnesium-protoporphyrin IX 13-monomethyl ester + 5'-Deoxyadenosine + L-Methionine (R06268, EC 1.21.98.3). Catalysed by anaerobic magnesium-protoporphyrin IX monomethyl ester cyclase: sle_35550, sle_23270.
- Fe2+ => Fe3+. Oxygen + 4 Fe2+ + 4 H+ <=> 4 Fe3+ + 2 H2O (R00078, EC 1.16.3.1). Catalysed by bacterioferritin: sle_50240; multicopper oxidase: sle_15010.
- Biliverdin => Bilirubin. Bilirubin + Oxidised coenzyme F420-(gamma-Glu)n <=> Biliverdin + Reduced coenzyme F420-(gamma-Glu)n (R12481, EC 1.3.98.-). Catalysed by F420H(2)-dependent biliverdin reductase: sle_33910.
- Heme => Heme O. Heme + H2O + trans,trans-Farnesyl diphosphate <=> Heme O + Diphosphate (R07411, EC 2.5.1.141). Catalysed by heme o synthase: sle_52080.
- Heme O => Heme A. Heme O + H2O + 2 Acceptor <=> Heme A + 2 Reduced acceptor (R07412, EC 1.17.99.9). Catalysed by heme a synthase: sle_52120.
- Cob(I)alamin => Cobamide coenzyme. ATP + Cob(I)alamin <=> Triphosphate + Cobamide coenzyme (R01492, EC 2.5.1.17). Catalysed by cob(I)alamin adenosyltransferase: sle_22740; cob(I)alamin adenosyltransferase: sle_52820.
- Cobinamide => Adenosyl cobinamide. ATP + Cobinamide <=> Triphosphate + Adenosyl cobinamide (R07268, EC 2.5.1.17). Catalysed by cob(I)alamin adenosyltransferase: sle_22740; cob(I)alamin adenosyltransferase: sle_52820.

Other genes on the map:
- [EC:6.6.1.1]

The pathway described above: Porphyrin metabolism - Streptomyces leeuwenhoekii
KEGG pathway sle00860
Class: Metabolism > Metabolism of cofactors and vitamins

Porphyrins are a group of chemical compounds with the backbone ring structure consisting of four linked pyrrole units. Metal complexes of porphyrins, as well as those of corrinoids with the one-carbon shorter ring structure, play important biological roles. They include iron-containing heme, magnesium-containing chlorophyll, nickel-containing coenzyme F430 and cobalt-containing cobamide (such as vitamin B12 coenzyme) as shown in this map.

Modules complete in this genome:
- Cobalamin biosynthesis, cobyrinate a,c-diamide => cobalamin (M00122)
- Siroheme biosynthesis, glutamyl-tRNA => siroheme (M00846)
- Heme biosynthesis, bacteria, glutamyl-tRNA => coproporphyrin III => heme (M00926)
